# RNA processing > RNA modification > tRNA methylation > tRNA guanosine-methyltransferase (TRM10)

Organism: Daucus carota
Source: MapMan bin assignment (PLAZA 5.0)

Genes assigned to this bin (1):
- DCAR_006316

Identifier: 16.5.7.11
Parent bin: RNA processing > RNA modification > tRNA methylation
